Galactose metabolism in Lacrimispora celerecrescens
Subsystem of [Clostridium]_celerecrescens_strain_152B_SEED_model (LuisSoares/MMinte), a genome-scale metabolic model of Lacrimispora celerecrescens. It holds 14 reactions and 47 genes.
The model file names no subsystems; reactions are grouped by the subsystem or pathway that their identifiers have in BiGG, VMH, KEGG or MetaCyc, so a group may be only a fragment of its pathway.

1. UDPglucose 4-epimerase (rxn00214_c0), EC 5.1.3.2
   UDP-glucose <-> UDP-galactose  (cytosol_0)
   Genes: fig|29354.3.peg.3468 or fig|29354.3.peg.4034 or fig|29354.3.peg.1664 or fig|29354.3.peg.546

2. UDP-D-galactopyranose furanomutase (rxn00358_c0), EC 5.4.99.9
   UDP-galactose <-> UDP-D-galacto-1,4-furanose  (cytosol_0)
   Genes: RefSeq.29354.3.JPME01000003.CDS.110112.111212.fwd or fig|29354.3.peg.479

3. UTP alpha D galactose 1 phosphate uridylyltransferase (rxn00355_c0), EC 2.7.7.10
   UTP + D-Galactose 1-phosphate <-> PPi + UDP-galactose  (cytosol_0)
   Genes: fig|29354.3.peg.3334 or RefSeq.29354.3.JPME01000020.CDS.83138.84655.rev

4. D-Galactose 6-phosphate ketol-isomerase (rxn02318_c0), EC 5.3.1.26
   6-Phospho-D-galactose <-> D-Tagatose 6-phosphate  (cytosol_0)
   Genes: fig|29354.3.peg.644

5. ATP:D-tagatose-6-phosphate 1-phosphotransferase (rxn02314_c0), EC 2.7.1.11, 2.7.1.144, 2.7.1.56
   ATP + D-Tagatose 6-phosphate <-> ADP + H+ + D-Tagatose 1,6-biphosphate  (cytosol_0)
   Genes: (unknown gene and (RefSeq.29354.3.JPME01000015.CDS.50752.51711.fwd or fig|29354.3.peg.4057 or fig|29354.3.peg.1995 or RefSeq.29354.3.JPME01000012.CDS.137232.138149.fwd or fig|29354.3.peg.2578)) or (RefSeq.29354.3.JPME01000028.CDS.7349.8428.rev or fig|29354.3.peg.4218 or RefSeq.29354.3.JPME01000034.CDS.17065.18039.fwd or RefSeq.29354.3.JPME01000042.CDS.34131.35348.rev or RefSeq.29354.3.JPME01000041.CDS.447.1619.rev or fig|29354.3.peg.3914 or fig|29354.3.peg.4493) or (RefSeq.29354.3.JPME01000002.CDS.155306.156601.fwd or fig|29354.3.peg.185)

6. D tagatose 1 6 bisphosphate D glyceraldehyde 3 phosphate lyase glycerone phosphate forming (rxn00787_c0), EC 4.1.2.40
   D-Tagatose 1,6-biphosphate <-> Glycerone-phosphate + Glyceraldehyde3-phosphate  (cytosol_0)
   Genes: fig|29354.3.peg.1202 or fig|29354.3.peg.2575

7. Galactitol-1-phosphate:NAD oxidoreductase (rxn03856_c0), EC 1.1.1.-, 1.1.1.251
   NAD + Galactitol 1-phosphate <-> NADH + H+ + D-Tagatose 6-phosphate  (cytosol_0)
   Genes: fig|29354.3.peg.2577 or fig|29354.3.peg.2577

8. rxn11877 (rxn11877_c0), EC 5.3.1.-
   H2O + D-Galactosamine 6-phosphate <-> NH3 + H+ + D-Tagatose 6-phosphate  (cytosol_0)
   Genes: RefSeq.29354.3.JPME01000018.CDS.199972.201375.fwd

9. a-galactosidase (stachyose) (rxn02596_c0), EC 3.2.1.22
   H2O + Stachyose -> Galactose + Melitose  (cytosol_0)
   Genes: RefSeq.29354.3.JPME01000016.CDS.4995.6317.fwd or RefSeq.29354.3.JPME01000016.CDS.1.719.rev or fig|29354.3.peg.2850 or fig|29354.3.peg.2381 or RefSeq.29354.3.JPME01000024.CDS.1.1918.rev or RefSeq.29354.3.JPME01000062.CDS.1.471.rev or fig|29354.3.peg.4462 or RefSeq.29354.3.JPME01000023.CDS.1.481.fwd or fig|29354.3.peg.3544

10. melibiose galactohydrolase (rxn00817_c0), EC 3.2.1.22
   H2O + Melibiose <-> D-Glucose + Galactose  (cytosol_0)
   Genes: RefSeq.29354.3.JPME01000016.CDS.4995.6317.fwd or RefSeq.29354.3.JPME01000016.CDS.1.719.rev or fig|29354.3.peg.2850 or fig|29354.3.peg.2381 or RefSeq.29354.3.JPME01000024.CDS.1.1918.rev or RefSeq.29354.3.JPME01000062.CDS.1.471.rev or fig|29354.3.peg.4462 or RefSeq.29354.3.JPME01000023.CDS.1.481.fwd or fig|29354.3.peg.3544

11. ATP:D-galactose 1-phosphotransferase (rxn00808_c0), EC 2.7.1.6
   ATP + Galactose <-> ADP + H+ + D-Galactose 1-phosphate  (cytosol_0)
   Genes: RefSeq.29354.3.JPME01000002.CDS.155306.156601.fwd or fig|29354.3.peg.185

12. Raffinose galactohydrolase (rxn00818_c0), EC 3.2.1.22
   H2O + Melitose -> Sucrose + Galactose  (cytosol_0)
   Genes: RefSeq.29354.3.JPME01000016.CDS.4995.6317.fwd or RefSeq.29354.3.JPME01000016.CDS.1.719.rev or fig|29354.3.peg.2850 or fig|29354.3.peg.2381 or RefSeq.29354.3.JPME01000024.CDS.1.1918.rev or RefSeq.29354.3.JPME01000062.CDS.1.471.rev or fig|29354.3.peg.4462 or RefSeq.29354.3.JPME01000023.CDS.1.481.fwd or fig|29354.3.peg.3544

13. sucrose glucohydrolase (rxn00575_c0), EC 3.2.1.10, 3.2.1.20, 3.2.1.48
   H2O + Sucrose -> D-Glucose + D-Fructose  (cytosol_0)
   Genes: (fig|29354.3.peg.3769 or RefSeq.29354.3.JPME01000013.CDS.86723.88381.rev or fig|29354.3.peg.2232) or (fig|29354.3.peg.833 or fig|29354.3.peg.4399 or fig|29354.3.peg.1272 or fig|29354.3.peg.2174 or RefSeq.29354.3.JPME01000013.CDS.19374.22514.rev or RefSeq.29354.3.JPME01000008.CDS.206504.209614.rev or RefSeq.29354.3.JPME01000006.CDS.108263.111433.fwd) or fig|29354.3.peg.2052

14. rxn03838 (rxn03838_c0), EC 3.2.1.22
   H2O + Manninotriose -> Galactose + Melibiose  (cytosol_0)
   Genes: RefSeq.29354.3.JPME01000016.CDS.4995.6317.fwd or RefSeq.29354.3.JPME01000016.CDS.1.719.rev or fig|29354.3.peg.2850 or fig|29354.3.peg.2381 or RefSeq.29354.3.JPME01000024.CDS.1.1918.rev or RefSeq.29354.3.JPME01000062.CDS.1.471.rev or fig|29354.3.peg.4462 or RefSeq.29354.3.JPME01000023.CDS.1.481.fwd or fig|29354.3.peg.3544